Organism: Legionella donaldsonii. Proteins placed by automatic annotation (unreviewed entries).

Sub-pathway: UDP-N-acetyl-alpha-D-glucosamine from N-acetyl-alpha-D-glucosamine 1-phosphate
Step 1 of 1: UDP-N-acetylglucosamine diphosphorylase (EC 2.7.7.23); glucosamine-1-phosphate N-acetyltransferase (EC 2.3.1.157). Genes: glmU (NCTC13292_00151, A0A378IYG0)
  N-acetyl-alpha-D-glucosamine 1-phosphate + UTP + H(+) = UDP-N-acetyl-alpha-D-glucosamine + diphosphate [RHEA:13509]
  alpha-D-glucosamine 1-phosphate + acetyl-CoA = N-acetyl-alpha-D-glucosamine 1-phosphate + CoA + H(+) [RHEA:13725]

Pathway: UDP-N-acetyl-alpha-D-glucosamine biosynthesis (nucleotide-sugar biosynthesis) in Legionella donaldsonii.
